Organism: Solanum lycopersicum
Source: MapMan bin assignment (PLAZA 5.0)

ATP-dependent helicase (2):
LOC101243705 Solyc10g085790.2

Regulatory factor (3):
Solyc02g032380.3, Solyc02g032450.3, Solyc02g032480.3

MapMan bin: RNA processing > messenger ribonucleoparticle (mRNP) export > mRNP remodeling
Identifier: 16.10.3
Parent bin: RNA processing > messenger ribonucleoparticle (mRNP) export
Child terms with annotated genes: RNA processing > messenger ribonucleoparticle (mRNP) export > mRNP remodeling > ATP-dependent helicase (DBP5/LOS4) (2); RNA processing > messenger ribonucleoparticle (mRNP) export > mRNP remodeling > regulatory factor (LNO1) (3)
